Menaquinone biosynthesis in Sphingomonas aerolata

Class: Quinol/quinone metabolism. Proteins placed by automatic annotation (unreviewed entries).

Sub-pathway: menaquinol from 1,4-dihydroxy-2-naphthoate
Step 2 of 2: demethylmenaquinone methyltransferase (EC 2.1.1.163); 2-methoxy-6-polyprenyl-1,4-benzoquinol methylase (EC 2.1.1.201). Genes: ubiE (C8J24_0035, A0A2T4YS93)
  a 2-demethylmenaquinol + S-adenosyl-L-methionine = a menaquinol + S-adenosyl-L-homocysteine + H(+) [RHEA:42640]
  a 2-methoxy-6-(all-trans-polyprenyl)benzene-1,4-diol + S-adenosyl-L-methionine = a 5-methoxy-2-methyl-3-(all-trans-polyprenyl)benzene-1,4-diol + S-adenosyl-L-homocysteine + H(+) [RHEA:28286]
